Clusters of the STRING functional association network
Organism: Oryza nivara
Each line gives the genes, then the name.

A0A0E0FEX2, A0A0E0FFN1, A0A0E0FFN5, A0A0E0FJ57, A0A0E0FLM1, A0A0E0FPW8, A0A0E0FU87, A0A0E0FUN8, A0A0E0FVS6, A0A0E0FXG2, A0A0E0FYS8, A0A0E0G4Z3, A0A0E0G5Y6, A0A0E0GD53, A0A0E0GKP6, A0A0E0GL92, A0A0E0GNP1, A0A0E0H160, A0A0E0H436, A0A0E0H4U9, A0A0E0H8Z8, A0A0E0HDX2, A0A0E0HFJ3, A0A0E0HFJ4, A0A0E0HGG7, A0A0E0HJH9, A0A0E0HL65, A0A0E0HNJ2, A0A0E0HSJ1, A0A0E0HT79, A0A0E0I1R0, A0A0E0I527, A0A0E0I8E2, A0A0E0ICF0, A0A0E0IDM7, A0A0E0IG36, A0A0E0IQD7, A0A0E0IQP1, A0A0E0IQW5, A0A0E0ISG3, A0A0E0IUN7, A0A0E0IWZ7, A0A0E0J0F1, A0A0E0J162, A0A0E0J563, A0A0E0J5M2, A0A0E0J5U6, A0A0E0J5Y2, A0A0E0J8N3, A0A0E0J982, A0A0E0J9N1, A0A0E0J9S5, A0A0E0JB79 -> Mixed, incl. Multicopper oxidase, C-terminal, and Ferroportin-1
A0A0E0FEX2, A0A0E0FFN1, A0A0E0FJ57, A0A0E0FLM1, A0A0E0FPW8, A0A0E0FUN8, A0A0E0FVS6, A0A0E0FXG2, A0A0E0G4Z3, A0A0E0G5Y6, A0A0E0GD53, A0A0E0GKP6, A0A0E0GL92, A0A0E0H160, A0A0E0H4U9, A0A0E0H8Z8, A0A0E0HFJ3, A0A0E0HFJ4, A0A0E0HJH9, A0A0E0HL65, A0A0E0HNJ2, A0A0E0HSJ1, A0A0E0I1R0, A0A0E0I527, A0A0E0I8E2, A0A0E0ICF0, A0A0E0IDM7, A0A0E0IG36, A0A0E0IQP1, A0A0E0IQW5, A0A0E0ISG3, A0A0E0J162, A0A0E0J563, A0A0E0J5M2, A0A0E0J5Y2, A0A0E0J982, A0A0E0J9N1, A0A0E0J9S5, A0A0E0JB79 -> Multicopper oxidase, and Ferroportin-1
A0A0E0FEX2, A0A0E0FFN1, A0A0E0FJ57, A0A0E0FLM1, A0A0E0FPW8, A0A0E0FUN8, A0A0E0G4Z3, A0A0E0G5Y6, A0A0E0GD53, A0A0E0GKP6, A0A0E0GL92, A0A0E0H160, A0A0E0H4U9, A0A0E0H8Z8, A0A0E0HFJ3, A0A0E0HJH9, A0A0E0HNJ2, A0A0E0HSJ1, A0A0E0I1R0, A0A0E0I527, A0A0E0I8E2, A0A0E0ICF0, A0A0E0IG36, A0A0E0IQP1, A0A0E0IQW5, A0A0E0ISG3, A0A0E0J162, A0A0E0J563, A0A0E0J5M2, A0A0E0J5Y2, A0A0E0J982, A0A0E0J9N1, A0A0E0J9S5, A0A0E0JB79 -> Multicopper oxidase, C-terminal, and Ferroportin-1
A0A0E0FEX2, A0A0E0FJ57, A0A0E0FLM1, A0A0E0FPW8, A0A0E0FUN8, A0A0E0G4Z3, A0A0E0G5Y6, A0A0E0GD53, A0A0E0GKP6, A0A0E0H4U9, A0A0E0H8Z8, A0A0E0HFJ3, A0A0E0HJH9, A0A0E0HNJ2, A0A0E0HSJ1, A0A0E0I1R0, A0A0E0I527, A0A0E0I8E2, A0A0E0ICF0, A0A0E0IG36, A0A0E0IQP1, A0A0E0IQW5, A0A0E0J162, A0A0E0J563, A0A0E0J5M2, A0A0E0J5Y2, A0A0E0J982, A0A0E0J9S5, A0A0E0JB79 -> Multicopper oxidase, and Ferroportin-1
A0A0E0FEX2, A0A0E0FJ57, A0A0E0FLM1, A0A0E0FPW8, A0A0E0G4Z3, A0A0E0GD53, A0A0E0GKP6, A0A0E0H4U9, A0A0E0H8Z8, A0A0E0HJH9, A0A0E0HNJ2, A0A0E0HSJ1, A0A0E0I1R0, A0A0E0I8E2, A0A0E0ICF0, A0A0E0IG36, A0A0E0IQP1, A0A0E0J162, A0A0E0J563, A0A0E0J5M2, A0A0E0J5Y2, A0A0E0J9S5, A0A0E0JB79 -> Multicopper oxidase, and Ferroportin-1
A0A0E0FEX2, A0A0E0GD53, A0A0E0H8Z8, A0A0E0HNJ2, A0A0E0HSJ1, A0A0E0I1R0, A0A0E0ICF0, A0A0E0IG36, A0A0E0J162, A0A0E0J5Y2, A0A0E0JB79 -> Ferroportin-1, and Multicopper oxidase
A0A0E0H8Z8, A0A0E0HSJ1, A0A0E0I1R0, A0A0E0J162, A0A0E0J5Y2 -> Ferroportin-1, and Ascorbate oxidase homologue, first cupredoxin domain
A0A0E0FJ57, A0A0E0G4Z3, A0A0E0H4U9, A0A0E0J563, A0A0E0J5M2, A0A0E0J9S5 -> Mixed, incl. Laccase, third cupredoxin domain, and Pectinesterase, Tyr active site
A0A0E0FFN5, A0A0E0FU87, A0A0E0FYS8, A0A0E0GNP1, A0A0E0HDX2, A0A0E0HGG7, A0A0E0HT79, A0A0E0IWZ7, A0A0E0J0F1, A0A0E0J5U6, A0A0E0J8N3 -> Mixed, incl. Heme oxidation, and Ferritin
A0A0E0FYS8, A0A0E0GNP1, A0A0E0HDX2, A0A0E0HGG7, A0A0E0HT79, A0A0E0IWZ7 -> Heme oxidation, and Ferritin
A0A0E0FJF5, A0A0E0FM09, A0A0E0FXH7, A0A0E0G0J9, A0A0E0G5A0, A0A0E0G5G8, A0A0E0G7Q7, A0A0E0G8U5, A0A0E0G9V1, A0A0E0GBP3, A0A0E0GC88, A0A0E0GIT3, A0A0E0GJX2, A0A0E0GLU5, A0A0E0GRE7, A0A0E0GRL5, A0A0E0GVG8, A0A0E0GWA8, A0A0E0H162, A0A0E0H1S3, A0A0E0H4R8, A0A0E0HIH2, A0A0E0HK10, A0A0E0HLD3, A0A0E0HPT3, A0A0E0HRH9, A0A0E0HSA2, A0A0E0HTH7, A0A0E0HY76, A0A0E0HZF5, A0A0E0I556, A0A0E0IDG1, A0A0E0IEF4, A0A0E0IFX3, A0A0E0ITY7, A0A0E0J133, A0A0E0J2Y2, A0A0E0J432 -> Mixed, incl. Small GTPase mediated signal transduction, and Rho GTPase activation protein
A0A0E0FRG0, A0A0E0G0E7, A0A0E0G839, A0A0E0GBX7, A0A0E0GFQ3, A0A0E0GKX8, A0A0E0GPP8, A0A0E0GXX2, A0A0E0GZJ0, A0A0E0H124, A0A0E0H5I9, A0A0E0H8N7, A0A0E0HG24, A0A0E0HKT5, A0A0E0HSQ6, A0A0E0HSQ8, A0A0E0I6K6, A0A0E0IEM7, A0A0E0IEQ9, A0A0E0IFH6, A0A0E0IFR2, A0A0E0IIF8, A0A0E0IM51, A0A0E0IN02, A0A0E0J1F2, A0A0E0J7G7, A0A0E0JAD6 -> L-ascorbic acid metabolic process, and Heme-binding peroxidase Ccp1-like
A0A0E0FRG0, A0A0E0G0E7, A0A0E0G839, A0A0E0GBX7, A0A0E0GFQ3, A0A0E0GKX8, A0A0E0GPP8, A0A0E0GXX2, A0A0E0H124, A0A0E0H5I9, A0A0E0H8N7, A0A0E0HG24, A0A0E0HKT5, A0A0E0HSQ6, A0A0E0HSQ8, A0A0E0I6K6, A0A0E0IEQ9, A0A0E0IFH6, A0A0E0IFR2, A0A0E0IN02, A0A0E0J7G7, A0A0E0JAD6 -> Heme-binding peroxidase Ccp1-like, and D-arabinono-1,4-lactone oxidase, C-terminal domain
A0A0E0FRG0, A0A0E0G0E7, A0A0E0GBX7, A0A0E0GFQ3, A0A0E0GKX8, A0A0E0GPP8, A0A0E0GXX2, A0A0E0H124, A0A0E0H8N7, A0A0E0HG24, A0A0E0HKT5, A0A0E0HSQ6, A0A0E0HSQ8, A0A0E0I6K6, A0A0E0IFH6, A0A0E0IFR2, A0A0E0JAD6 -> L-ascorbic acid metabolic process, and Monodehydroascorbate reductase (NADH) activity
A0A0E0FRG0, A0A0E0GBX7, A0A0E0GFQ3, A0A0E0GKX8, A0A0E0H124, A0A0E0H8N7, A0A0E0HG24, A0A0E0HSQ6, A0A0E0HSQ8, A0A0E0IFH6, A0A0E0IFR2 -> Mixed, incl. Monodehydroascorbate reductase (NADH) activity, and L-ascorbate peroxidase activity
A0A0E0FRG0, A0A0E0GFQ3, A0A0E0HSQ6, A0A0E0HSQ8, A0A0E0IFR2 -> Ascorbate oxidase, third cupredoxin domain, and Monodehydroascorbate reductase (NADH) activity
A0A0E0G839, A0A0E0H5I9, A0A0E0IEQ9, A0A0E0IN02, A0A0E0J7G7 -> Class I peroxidase
A0A0E0G0J9, A0A0E0G7Q7, A0A0E0G8U5, A0A0E0G9V1, A0A0E0GBP3, A0A0E0GVG8, A0A0E0GWA8, A0A0E0H162, A0A0E0H1S3, A0A0E0HK10, A0A0E0HRH9, A0A0E0HSA2, A0A0E0HY76, A0A0E0IDG1, A0A0E0IFX3, A0A0E0ITY7, A0A0E0J2Y2, A0A0E0J432 -> Small GTPase superfamily, ARF type, and 14-3-3 domain
A0A0E0G0J9, A0A0E0G7Q7, A0A0E0G8U5, A0A0E0GBP3, A0A0E0H1S3, A0A0E0HK10, A0A0E0HRH9, A0A0E0HSA2, A0A0E0IDG1, A0A0E0IFX3, A0A0E0ITY7, A0A0E0J2Y2, A0A0E0J432 -> 14-3-3 domain, and Small GTPase superfamily, ARF type
A0A0E0G0J9, A0A0E0H1S3, A0A0E0HRH9, A0A0E0IDG1, A0A0E0IFX3, A0A0E0ITY7, A0A0E0J432 -> 14-3-3 domain, and Small GTPase superfamily, ARF type
A0A0E0FSS1, A0A0E0GG15, A0A0E0H1D6, A0A0E0H523, A0A0E0I273 -> Naringenin 3-dioxygenase activity, and Ferric-chelate reductase (NADH) activity
OrniCt016, A0A0E0FHD4, A0A0E0FL70, A0A0E0FNJ5, A0A0E0FTC3, A0A0E0FUP4, A0A0E0FY18, A0A0E0G4W4, A0A0E0G5N2, A0A0E0G744, A0A0E0G747, A0A0E0GA10, A0A0E0GMH4, A0A0E0GPH1, A0A0E0GQA2, A0A0E0GQJ6, A0A0E0GWX2, A0A0E0GWX9, A0A0E0H381, A0A0E0H3A4, A0A0E0H9X4, A0A0E0HAA5, A0A0E0HB07, A0A0E0HBM9, OrniCt029, A0A0E0HH72, A0A0E0HI52, A0A0E0HIW1, A0A0E0HLP2, A0A0E0HLP4, A0A0E0HLP5, A0A0E0HLP6, A0A0E0HNL1, A0A0E0HNL4, A0A0E0HQN1, A0A0E0HQN3, A0A0E0HQN7, A0A0E0HRL3, A0A0E0HW08, A0A0E0HX46, A0A0E0HX47, A0A0E0I8K4, A0A0E0I9A4, A0A0E0IBU8, A0A0E0IFT8, A0A0E0IGP3, A0A0E0IGS2, A0A0E0II45, A0A0E0II48, A0A0E0IVB8, A0A0E0IWE0, A0A0E0IWE5, A0A0E0IWF2, A0A0E0IZ70, A0A0E0J0I9 -> Isopenicillin N synthase-like, Fe(2+) 2OG dioxygenase domain
OrniCt016, A0A0E0FHD4, A0A0E0FL70, A0A0E0FNJ5, A0A0E0FTC3, A0A0E0FUP4, A0A0E0FY18, A0A0E0G5N2, A0A0E0G744, A0A0E0G747, A0A0E0GA10, A0A0E0GMH4, A0A0E0GPH1, A0A0E0GQA2, A0A0E0GQJ6, A0A0E0GWX2, A0A0E0GWX9, A0A0E0H381, A0A0E0H3A4, A0A0E0H9X4, A0A0E0HAA5, A0A0E0HB07, A0A0E0HBM9, OrniCt029, A0A0E0HH72, A0A0E0HI52, A0A0E0HIW1, A0A0E0HLP2, A0A0E0HLP4, A0A0E0HLP5, A0A0E0HLP6, A0A0E0HNL1, A0A0E0HNL4, A0A0E0HQN1, A0A0E0HQN3, A0A0E0HQN7, A0A0E0HW08, A0A0E0HX46, A0A0E0HX47, A0A0E0I9A4, A0A0E0IBU8, A0A0E0IGP3, A0A0E0IGS2, A0A0E0II45, A0A0E0II48, A0A0E0IVB8, A0A0E0IWE0, A0A0E0IWE5, A0A0E0IWF2, A0A0E0J0I9 -> Isopenicillin N synthase-like, Fe(2+) 2OG dioxygenase domain
OrniCt016, A0A0E0FHD4, A0A0E0FNJ5, A0A0E0FTC3, A0A0E0FUP4, A0A0E0FY18, A0A0E0G5N2, A0A0E0G744, A0A0E0G747, A0A0E0GA10, A0A0E0GMH4, A0A0E0GPH1, A0A0E0GQA2, A0A0E0GWX9, A0A0E0H381, A0A0E0H3A4, A0A0E0H9X4, A0A0E0HAA5, A0A0E0HB07, A0A0E0HBM9, OrniCt029, A0A0E0HH72, A0A0E0HI52, A0A0E0HIW1, A0A0E0HLP2, A0A0E0HLP4, A0A0E0HLP5, A0A0E0HLP6, A0A0E0HNL1, A0A0E0HNL4, A0A0E0HQN1, A0A0E0HQN3, A0A0E0HQN7, A0A0E0HW08, A0A0E0HX46, A0A0E0HX47, A0A0E0I9A4, A0A0E0IBU8, A0A0E0IGP3, A0A0E0IGS2, A0A0E0II48, A0A0E0IVB8, A0A0E0IWE5, A0A0E0IWF2, A0A0E0J0I9 -> Isopenicillin N synthase-like, Fe(2+) 2OG dioxygenase domain
OrniCt016, A0A0E0FHD4, A0A0E0FNJ5, A0A0E0FTC3, A0A0E0FUP4, A0A0E0FY18, A0A0E0G747, A0A0E0GA10, A0A0E0GMH4, A0A0E0GWX9, A0A0E0H381, A0A0E0H3A4, A0A0E0H9X4, A0A0E0HAA5, A0A0E0HB07, A0A0E0HBM9, OrniCt029, A0A0E0HH72, A0A0E0HI52, A0A0E0HIW1, A0A0E0HLP2, A0A0E0HLP4, A0A0E0HLP5, A0A0E0HLP6, A0A0E0HNL1, A0A0E0HNL4, A0A0E0HQN1, A0A0E0HQN3, A0A0E0HQN7, A0A0E0HW08, A0A0E0HX46, A0A0E0HX47, A0A0E0IBU8, A0A0E0IGP3, A0A0E0IGS2, A0A0E0II48, A0A0E0IVB8, A0A0E0IWE5, A0A0E0IWF2, A0A0E0J0I9 -> 2OG-Fe(II) oxygenase superfamily
OrniCt016, A0A0E0FHD4, A0A0E0FNJ5, A0A0E0FTC3, A0A0E0FUP4, A0A0E0FY18, A0A0E0GA10, A0A0E0GMH4, A0A0E0GWX9, A0A0E0H381, A0A0E0H3A4, A0A0E0H9X4, A0A0E0HAA5, A0A0E0HB07, A0A0E0HBM9, OrniCt029, A0A0E0HH72, A0A0E0HI52, A0A0E0HIW1, A0A0E0HLP4, A0A0E0HLP6, A0A0E0HNL1, A0A0E0HQN1, A0A0E0HQN3, A0A0E0HW08, A0A0E0HX46, A0A0E0HX47, A0A0E0IBU8, A0A0E0IGS2, A0A0E0IVB8, A0A0E0IWE5, A0A0E0J0I9 -> 2OG-Fe(II) oxygenase superfamily
OrniCt016, A0A0E0FTC3, A0A0E0GA10, A0A0E0GMH4, A0A0E0GWX9, A0A0E0H381, A0A0E0H3A4, A0A0E0H9X4, A0A0E0HAA5, A0A0E0HB07, A0A0E0HBM9, OrniCt029, A0A0E0HW08, A0A0E0HX47 -> C-19 gibberellin 2-beta-dioxygenase activity, and Gibberellin 3-beta-dioxygenase activity
OrniCt016, A0A0E0GA10, A0A0E0GWX9, A0A0E0H9X4, A0A0E0HBM9, OrniCt029, A0A0E0HX47 -> C-19 gibberellin 2-beta-dioxygenase activity, and Gibberellin 20-oxidase activity
A0A0E0FHD4, A0A0E0FNJ5, A0A0E0FY18, A0A0E0HIW1, A0A0E0HLP6, A0A0E0HNL1, A0A0E0HQN1, A0A0E0HQN3, A0A0E0HX46, A0A0E0IBU8, A0A0E0IGS2, A0A0E0IVB8, A0A0E0IWE5 -> Oxidoreductase activity, acting on paired donors, with incorporation or reduction of molecular oxygen, with 2-oxoglutarate as one donor, and the other dehydrogenated, and 2OG-Fe(II) oxygenase superfamily
A0A0E0FHD4, A0A0E0FNJ5, A0A0E0HLP6, A0A0E0HNL1, A0A0E0HX46, A0A0E0IBU8, A0A0E0IVB8 -> 2OG-Fe(II) oxygenase superfamily
A0A0E0FY18, A0A0E0HIW1, A0A0E0HQN1, A0A0E0HQN3, A0A0E0IGS2, A0A0E0IWE5 -> Oxidoreductase activity, acting on paired donors, with incorporation or reduction of molecular oxygen, with 2-oxoglutarate as one donor, and the other dehydrogenated, and S-glycoside biosynthetic process
A0A0E0FRU4, A0A0E0FYG7, A0A0E0GLF6, A0A0E0H7H4, A0A0E0HHL4, A0A0E0IWE1 -> Mixed, incl. Karyogamy, and Strigolactone metabolic process
A0A0E0FNB4, A0A0E0FVC1, A0A0E0GN49, A0A0E0HFS8, A0A0E0IT19, A0A0E0IVI8, A0A0E0JCI1 -> Mixed, incl. Proanthocyanidin biosynthetic process, and Naringenin 3-dioxygenase activity
A0A0E0FFI2, A0A0E0FJN3, A0A0E0FKG2, A0A0E0FQ07, A0A0E0FQJ5, A0A0E0FT40, A0A0E0G2H1, A0A0E0G7K7, A0A0E0G9M0, A0A0E0GA13, A0A0E0GBS4, A0A0E0GDA8, A0A0E0GDG8, A0A0E0GDL2, A0A0E0GIU5, A0A0E0GJZ8, A0A0E0GLB0, A0A0E0GM59, A0A0E0GM81, A0A0E0GYJ0, A0A0E0H1U3, A0A0E0H204, A0A0E0H341, A0A0E0HBQ9, A0A0E0HBR3, A0A0E0HCV9, A0A0E0HFZ4, A0A0E0HHG0, A0A0E0HIX7, A0A0E0HJT1, A0A0E0HK78, A0A0E0HMJ8, A0A0E0HQN0, A0A0E0HUD8, A0A0E0I3M9, A0A0E0I3U6, A0A0E0I5P4, A0A0E0ICQ7, A0A0E0ICT0, A0A0E0IDS1, A0A0E0IE30, A0A0E0IEN3, A0A0E0II14, A0A0E0IIZ5, A0A0E0IKJ8, A0A0E0IL20, A0A0E0INM6, A0A0E0ITH0, A0A0E0IXB2, A0A0E0J054, A0A0E0J358, A0A0E0J3N0, A0A0E0J4A8, A0A0E0J694, A0A0E0J925 -> Mostly uncharacterized, incl. WEB family, and Protein of unknown function DUF1645, plant
A0A0E0FKG2, A0A0E0FT40, A0A0E0GBS4, A0A0E0GDA8, A0A0E0GIU5, A0A0E0GJZ8, A0A0E0GM81, A0A0E0H1U3, A0A0E0HBQ9, A0A0E0HBR3, A0A0E0HCV9, A0A0E0HJT1, A0A0E0HK78, A0A0E0HQN0, A0A0E0I3U6, A0A0E0ICQ7, A0A0E0ICT0, A0A0E0II14, A0A0E0IIZ5, A0A0E0INM6, A0A0E0ITH0, A0A0E0IXB2, A0A0E0J054, A0A0E0J358, A0A0E0J3N0, A0A0E0J694, A0A0E0J925 -> Mostly uncharacterized, incl. Munc13 homology 1, and Group II intron splicing
A0A0E0FKG2, A0A0E0GBS4, A0A0E0GDA8, A0A0E0GJZ8, A0A0E0GM81, A0A0E0H1U3, A0A0E0HBQ9, A0A0E0HBR3, A0A0E0HCV9, A0A0E0HJT1, A0A0E0HQN0, A0A0E0I3U6, A0A0E0ICT0, A0A0E0II14, A0A0E0IIZ5, A0A0E0INM6, A0A0E0ITH0, A0A0E0IXB2, A0A0E0J054, A0A0E0J694 -> Mixed, incl. Munc13 homology 1, and Group II intron splicing
A0A0E0FKG2, A0A0E0GBS4, A0A0E0GDA8, A0A0E0GJZ8, A0A0E0GM81, A0A0E0H1U3, A0A0E0HBQ9, A0A0E0HBR3, A0A0E0HCV9, A0A0E0ICT0, A0A0E0II14, A0A0E0IIZ5, A0A0E0IXB2, A0A0E0J054 -> Mostly uncharacterized, incl. Dormancy/auxin associated protein, and Intron splicing facilitator CRS1/CFM2/CFM3
A0A0E0GBS4, A0A0E0GJZ8, A0A0E0H1U3, A0A0E0II14, A0A0E0IXB2 -> Mixed, incl. Intron splicing facilitator CRS1/CFM2/CFM3, and Munc13 homology 1
A0A0E0GDA8, A0A0E0GM81, A0A0E0HBR3, A0A0E0HCV9, A0A0E0ICT0 -> Mixed, incl. Dormancy/auxin associated protein, and Small auxin-up RNA
A0A0E0FT40, A0A0E0GIU5, A0A0E0HK78, A0A0E0ICQ7, A0A0E0J3N0 -> Mixed, incl. Starch grain, and AT-rich interactive domain-containing protein 4
